Complex: Predicted complex SAA2-SAA4-UBE2U
Organism: Homo sapiens
Complex Portal accession: CPX-24189

Components:
- SAA2 (Serum amyloid A-2 protein, UniProt P0DJI9)
- SAA4 (Serum amyloid A-4 protein, UniProt P35542)
- UBE2U (Ubiquitin-conjugating enzyme E2 U, UniProt Q5VVX9)

hu.MAP: huMAP3_03402.1
Evidence: machine learning method evidence used in automatic assertion (ECO:0008004)